# Cornified envelope formation - Eupeodes corollae
KEGG pathway ecoe04382
Organism: Eupeodes corollae (Eukaryotes > Animals > Insects > Diptera)
Derived from the reference map by orthology, which does not show that the pathway is active here.
Class: Organismal Systems > Development and regeneration

## Genes
- pyd (129940651): uncharacterized protein LOC129940651 isoform X1 [K05701]
- shot (129942467): microtubule-actin cross-linking factor 1 isoform X1 [K10382]
- LanA (129948237): laminin subunit alpha [K06240]
- Col4a1 (129948862): collagen alpha-1(IV) chain [K06237]
- Liprin-gamma (129952103): kazrin isoform X1 [K28344]
- 129949496: annulin isoform X1 [K05619; EC 2.3.2.13]
- 129948151: elongation of very long chain fatty acids protein 4-like [K10249; EC 2.3.1.199]
- 129948333: elongation of very long chain fatty acids protein 7-like isoform X1 [K10249; EC 2.3.1.199]
- Fatp3 (129939608): long-chain fatty acid transport protein 4 [K08745; EC 6.2.1.-]
- Fatp2 (129943388): long-chain fatty acid transport protein 4 isoform X1 [K08745; EC 6.2.1.-]
- lace (129948837): serine palmitoyltransferase 2 [K00654; EC 2.3.1.50]
- Spt-I (129949356): serine palmitoyltransferase 1 [K00654; EC 2.3.1.50]
- Kdsr (129941620): 3-ketodihydrosphingosine reductase [K04708; EC 1.1.1.102]
- GlcT (129953310): ceramide glucosyltransferase [K00720; EC 2.4.1.80]
- 129938893: lysosomal acid glucosylceramidase-like [K01201; EC 3.2.1.45]
- 129941809: lysosomal acid glucosylceramidase-like [K01201; EC 3.2.1.45]
- 129942648: lysosomal acid glucosylceramidase-like [K01201; EC 3.2.1.45]
- 129942222: non-lysosomal glucosylceramidase isoform X1 [K17108; EC 3.2.1.45]
- mts (129948846): serine/threonine-protein phosphatase PP2A [K04382; EC 3.1.3.16]
- Pp2A-29B (129949858): serine/threonine-protein phosphatase PP2A 65 kDa regulatory subunit [K03456]
- tws (129942675): protein phosphatase PP2A 55 kDa regulatory subunit isoform X1 [K04354]
- 129943331: serine/threonine-protein phosphatase 2A regulatory subunit B'' subunit gamma [K11583]
- wrd (129940801): serine/threonine-protein phosphatase 2A 56 kDa regulatory subunit gamma isoform isoform X1 [K11584]
- wdb (129953315): serine/threonine-protein phosphatase 2A 56 kDa regulatory subunit epsilon isoform [K11584]
- Fur1 (129942321): furin-like protease 1 [K01349; EC 3.4.21.75]
- 129946942: furin-like protease 2 [K01349; EC 3.4.21.75]
- 129944561: bleomycin hydrolase [K01372; EC 3.4.22.40]
